A KEGG organism pathway
Organism: Lysobacter sp. TY2-98 (Prokaryotes > Bacteria > other Gammaproteobacteria > Lysobacter)
Derived from the reference map by orthology, which does not show that the pathway is active here.

Genes:
- DWG18_04990: 30S ribosomal protein S1 [K02945]
- rpsB (DWG18_04295): 30S ribosomal protein S2 [K02967]
- DWG18_09800: 30S ribosomal protein S3 [K02982]
- DWG18_09715: 30S ribosomal protein S4 [K02986]
- DWG18_09745: 30S ribosomal protein S5 [K02988]
- DWG18_05775: 30S ribosomal protein S6 [K02990]
- DWG18_09850: 30S ribosomal protein S7 [K02992]
- DWG18_09760: 30S ribosomal protein S8 [K02994]
- DWG18_00285: 30S ribosomal protein S9 [K02996]
- DWG18_09835: 30S ribosomal protein S10 [K02946]
- DWG18_09720: 30S ribosomal protein S11 [K02948]
- DWG18_09855: 30S ribosomal protein S12 [K02950]
- DWG18_09725: 30S ribosomal protein S13 [K02952]
- DWG18_09765: 30S ribosomal protein S14 [K02954]
- DWG18_06100: 30S ribosomal protein S15 [K02956]
- DWG18_06595: 30S ribosomal protein S16 [K02959]
- DWG18_09785: 30S ribosomal protein S17 [K02961]
- rpsR (DWG18_05770): 30S ribosomal protein S18 [K02963]
- DWG18_09810: 30S ribosomal protein S19 [K02965]
- DWG18_06680: 30S ribosomal protein S20 [K02968]
- DWG18_12045: 30S ribosomal protein S21 [K02970]
- DWG18_09880: 50S ribosomal protein L1 [K02863]
- DWG18_09815: 50S ribosomal protein L2 [K02886]
- DWG18_09830: 50S ribosomal protein L3 [K02906]
- DWG18_09825: 50S ribosomal protein L4 [K02926]
- DWG18_09770: 50S ribosomal protein L5 [K02931]
- DWG18_09755: 50S ribosomal protein L6 [K02933]
- DWG18_09870: 50S ribosomal protein L7/L12 [K02935]
- DWG18_05765: 50S ribosomal protein L9 [K02939]
- DWG18_09875: 50S ribosomal protein L10 [K02864]
- rplK (DWG18_09885): 50S ribosomal protein L11 [K02867]
- DWG18_00280: 50S ribosomal protein L13 [K02871]
- DWG18_09780: 50S ribosomal protein L14 [K02874]
- DWG18_09735: 50S ribosomal protein L15 [K02876]
- DWG18_09795: 50S ribosomal protein L16 [K02878]
- rplQ (DWG18_09705): 50S ribosomal protein L17 [K02879]
- DWG18_09750: 50S ribosomal protein L18 [K02881]
- DWG18_06580: 50S ribosomal protein L19 [K02884]
- DWG18_03800: 50S ribosomal protein L20 [K02887]
- rplU (DWG18_06695): 50S ribosomal protein L21 [K02888]
- DWG18_09805: 50S ribosomal protein L22 [K02890]
- DWG18_09820: 50S ribosomal protein L23 [K02892]
- DWG18_09775: 50S ribosomal protein L24 [K02895]
- DWG18_09935: 50S ribosomal protein L25/general stress protein Ctc [K02897]
- DWG18_06690: 50S ribosomal protein L27 [K02899]
- DWG18_12965: 50S ribosomal protein L28 [K02902]
- DWG18_09790: 50S ribosomal protein L29 [K02904]
- DWG18_09740: 50S ribosomal protein L30 [K02907]
- DWG18_01735: type B 50S ribosomal protein L31 [K02909]
- DWG18_08510: 50S ribosomal protein L32 [K02911]
- rpmG (DWG18_12970): 50S ribosomal protein L33 [K02913]
- DWG18_13545: 50S ribosomal protein L34 [K02914]
- DWG18_03795: 50S ribosomal protein L35 [K02916]
- DWG18_04980: 50S ribosomal protein L36 [K02919]
- DWG18_10285: 16S ribosomal RNA [K01977]
- DWG18_12470: 16S ribosomal RNA [K01977]
- DWG18_10270: 23S ribosomal RNA [K01980]
- DWG18_12455: 23S ribosomal RNA [K01980]
- rrf (DWG18_10265): 5S ribosomal RNA [K01985]
- rrf (DWG18_12450): 5S ribosomal RNA [K01985]

Name of this pathway: Ribosome - Lysobacter sp. TY2-98
KEGG pathway lyt03010
Class: Genetic Information Processing > Translation
